Organism: Oryza sativa Kitaake
Source: MapMan bin assignment (PLAZA 5.0)

SNAP25-group component (3):
OsKitaake02g193500, OsKitaake03g086600, OsKitaake02g151500

MapMan bin: Vesicle trafficking > post-Golgi trafficking > target membrane fusion > membrane fusion complexes > Qbc-type SNARE components
Identifier: 22.3.5.1.3
Parent bin: Vesicle trafficking > post-Golgi trafficking > target membrane fusion > membrane fusion complexes
Child terms with annotated genes: Vesicle trafficking > post-Golgi trafficking > target membrane fusion > membrane fusion complexes > Qbc-type SNARE components > SNAP25-group component (3)
